A KEGG organism pathway
Organism: Mycolicibacterium pallens (Prokaryotes > Bacteria > Actinomycetota > Mycolicibacterium)
Derived from the reference map by orthology, which does not show that the pathway is active here.

Reaction sequence 1:
Step 1: L-Glutamate => 4-Aminobutanoate. L-Glutamate <=> 4-Aminobutanoate + CO2 (R00261, EC 4.1.1.15). Catalysed by glutamate decarboxylase: K0O64_06460.
Step 2: 4-Aminobutanoate <=> Succinate semialdehyde. 4-Aminobutanoate + 2-Oxoglutarate <=> Succinate semialdehyde + L-Glutamate (R01648, EC 2.6.1.19). Catalysed by 4-aminobutyrate aminotransferase / (S)-3-amino-2-methylpropionate transaminase / 5-aminovalerate transaminase: gabT (K0O64_12460).
Step 3: Succinate semialdehyde => Succinate. Succinate semialdehyde + NAD+ + H2O <=> Succinate + NADH + H+ (R00713, EC 1.2.1.16). Catalysed by succinate-semialdehyde dehydrogenase / glutarate-semialdehyde dehydrogenase: K0O64_01885, K0O64_23805. Alternatively: Succinate semialdehyde + NADP+ + H2O <=> Succinate + NADPH + H+ (R00714, EC 1.2.1.16, 1.2.1.79). Catalysed by succinate-semialdehyde dehydrogenase / glutarate-semialdehyde dehydrogenase: K0O64_01885, K0O64_23805.

Reaction sequence 2 (genes listed for only part of it):
Step 1: Acetyl-CoA <=> Acetoacetyl-CoA. 2 Acetyl-CoA <=> CoA + Acetoacetyl-CoA (R00238, EC 2.3.1.16, 2.3.1.9). Catalysed by acetyl-CoA C-acetyltransferase: K0O64_01620, K0O64_05815, K0O64_07020, K0O64_15930, K0O64_21315, K0O64_21400, K0O64_21600, K0O64_21880, K0O64_23710, K0O64_24010, K0O64_24475, K0O64_24750, K0O64_24810, K0O64_25780.
Step 2: Acetoacetyl-CoA + Acetyl-CoA => (S)-3-Hydroxy-3-methylglutaryl-CoA. Reaction R01978. No gene is listed for this step.
Step 3: (S)-3-Hydroxy-3-methylglutaryl-CoA => Acetoacetate + Acetyl-CoA. (S)-3-Hydroxy-3-methylglutaryl-CoA <=> Acetyl-CoA + Acetoacetate (R01360, EC 4.1.3.4). Catalysed by hydroxymethylglutaryl-CoA lyase: K0O64_08320.
Step 4: Acetoacetate <=> (R)-3-Hydroxybutanoate. (R)-3-Hydroxybutanoate + NAD+ <=> Acetoacetate + NADH + H+ (R01361, EC 1.1.1.30). Catalysed by 3-hydroxybutyrate dehydrogenase: K0O64_26035.
Step 5: From the product of step 3: Acetoacetate => Acetone. Reaction R01366. No gene is listed for this step.

Further reactions:
  Acetoacetate <=> Acetoacetyl-CoA. Succinyl-CoA + Acetoacetate <=> Succinate + Acetoacetyl-CoA (R00410, EC 2.8.3.5). Catalysed by 3-oxoacid CoA-transferase subunit A: K0O64_21665; 3-oxoacid CoA-transferase subunit B: K0O64_21670.
  Propan-2-ol <=> Acetone. Propan-2-ol + NAD+ <=> Acetone + NADH + H+ (R10703, EC 1.1.1.-). Catalysed by NAD+-dependent secondary alcohol dehydrogenase Adh1: K0O64_21200.
  Succinate <=> Fumarate. Quinone + Succinate <=> Hydroquinone + Fumarate (R02164, EC 1.3.5.1). Catalysed by succinate dehydrogenase flavoprotein subunit: K0O64_01685, sdhA (K0O64_07040), K0O64_27565; succinate dehydrogenase iron-sulfur subunit: K0O64_01680, K0O64_07035; succinate dehydrogenase cytochrome b subunit: sdhC (K0O64_07050); succinate dehydrogenase membrane anchor subunit: K0O64_07045.
  Pyruvate => (S)-2-Acetolactate. (S)-2-Acetolactate + CO2 <=> 2 Pyruvate (R00226, EC 2.2.1.6). Catalysed by acetolactate synthase I/II/III large subunit: K0O64_05345, K0O64_10020, K0O64_25725; acetolactate synthase I/III small subunit: ilvN (K0O64_10025).
  (R)-Acetoin <=> (R,R)-Butane-2,3-diol. (R,R)-Butane-2,3-diol + NAD+ <=> (R)-Acetoin + NADH + H+ (R02946, EC 1.1.1.4). Catalysed by (R,R)-butanediol dehydrogenase / meso-butanediol dehydrogenase / diacetyl reductase: K0O64_27425, K0O64_27535; meso-butanediol dehydrogenase / (S,S)-butanediol dehydrogenase / diacetyl reductase: K0O64_03440.
  Diacetyl => (R)-Acetoin. (R)-Acetoin + NAD+ <=> Diacetyl + NADH + H+ (R02855, EC 1.1.1.303). Catalysed by (R,R)-butanediol dehydrogenase / meso-butanediol dehydrogenase / diacetyl reductase: K0O64_27425, K0O64_27535; meso-butanediol dehydrogenase / (S,S)-butanediol dehydrogenase / diacetyl reductase: K0O64_03440.
  Diacetyl => (S)-Acetoin. Diacetyl + NADH + H+ <=> (S)-Acetoin + NAD+ (R09078, EC 1.1.1.304). Catalysed by meso-butanediol dehydrogenase / (S,S)-butanediol dehydrogenase / diacetyl reductase: K0O64_03440.
  (S)-Acetoin <=> (S,S)-Butane-2,3-diol. (S,S)-Butane-2,3-diol + NAD+ <=> (S)-Acetoin + NADH + H+ (R03707, EC 1.1.1.76). Catalysed by meso-butanediol dehydrogenase / (S,S)-butanediol dehydrogenase / diacetyl reductase: K0O64_03440.
  Pyruvate => Acetyl-CoA. 2 Reduced ferredoxin + Acetyl-CoA + CO2 + 2 H+ <=> 2 Oxidized ferredoxin + Pyruvate + CoA (R01196, EC 1.2.7.1, 1.2.7.11). Catalysed by pyruvate ferredoxin oxidoreductase alpha subunit: K0O64_20135; pyruvate ferredoxin oxidoreductase beta subunit: K0O64_20140; pyruvate ferredoxin oxidoreductase gamma subunit: K0O64_20130; 2-oxoglutarate/2-oxoacid ferredoxin oxidoreductase subunit alpha: K0O64_19630; 2-oxoglutarate/2-oxoacid ferredoxin oxidoreductase subunit beta: K0O64_19625.
  Butanal => Butanoyl-CoA. Butanal + CoA + NAD+ <=> Butanoyl-CoA + NADH + H+ (R01172, EC 1.2.1.10). Catalysed by acetaldehyde dehydrogenase: K0O64_09020, K0O64_25855.
  Crotonoyl-CoA <=> (S)-3-Hydroxybutanoyl-CoA. (S)-3-Hydroxybutanoyl-CoA <=> Crotonoyl-CoA + H2O (R03026, EC 4.2.1.17). Catalysed by enoyl-CoA hydratase: K0O64_05800, K0O64_09510, K0O64_13360, K0O64_20570; 3-hydroxyacyl-CoA dehydrogenase / enoyl-CoA hydratase / 3-hydroxybutyryl-CoA epimerase: K0O64_24470.
  (S)-3-Hydroxybutanoyl-CoA <=> Acetoacetyl-CoA. (S)-3-Hydroxybutanoyl-CoA + NAD+ <=> Acetoacetyl-CoA + NADH + H+ (R01975, EC 1.1.1.35). Catalysed by 3-hydroxyacyl-CoA dehydrogenase / enoyl-CoA hydratase / 3-hydroxybutyryl-CoA epimerase: K0O64_24470.
  (S)-3-Hydroxybutanoyl-CoA <=> Acetoacetyl-CoA. (S)-3-Hydroxybutanoyl-CoA + NADP+ <=> Acetoacetyl-CoA + NADPH + H+ (R01976, EC 1.1.1.157). Catalysed by 3-hydroxybutyryl-CoA dehydrogenase: K0O64_03505.
  (S)-3-Hydroxybutanoyl-CoA <=> (R)-3-Hydroxybutanoyl-CoA (R03276, EC 5.1.2.3). Catalysed by 3-hydroxyacyl-CoA dehydrogenase / enoyl-CoA hydratase / 3-hydroxybutyryl-CoA epimerase: K0O64_24470.
  meso-2,3-Butanediol <=> (S)-Acetoin. meso-2,3-Butanediol + NAD+ <=> (S)-Acetoin + NADH + H+ (R10504, EC 1.1.1.-). Catalysed by (R,R)-butanediol dehydrogenase / meso-butanediol dehydrogenase / diacetyl reductase: K0O64_27425, K0O64_27535.
  meso-2,3-Butanediol <=> (R)-Acetoin. meso-2,3-Butanediol + NAD+ <=> (R)-Acetoin + NADH + H+ (R10505, EC 1.1.1.-). Catalysed by meso-butanediol dehydrogenase / (S,S)-butanediol dehydrogenase / diacetyl reductase: K0O64_03440.

Name of this pathway: Butanoate metabolism - Mycolicibacterium pallens
KEGG pathway mpae00650
Class: Metabolism > Carbohydrate metabolism

Modules complete in this genome:
  GABA (gamma-Aminobutyrate) shunt (M00027)
